# Secondary metabolism > phenolics

Organism: Ananas comosus
Source: MapMan bin assignment (PLAZA 5.0)

Secondary metabolism > phenolics > p-coumaroyl-CoA biosynthesis (10):
- LOC109709835 (F-box/kelch-repeat protein At1g55270-like)
- Aco013943
- LOC109708631 (trans-cinnamate 4-monooxygenase-like)
- Aco006987
- LOC109729001 (phenylalanine ammonia-lyase-like)
- Aco007727
- LOC109720819 (probable 4-coumarate--CoA ligase 3)
- Aco027752
- Aco020618
- LOC109728096 (trans-cinnamate 4-monooxygenase)

Secondary metabolism > phenolics > flavonoid biosynthesis (21):
- Aco014888
- LOC109721071 (leucoanthocyanidin reductase-like)
- LOC109719920 (polyphenol oxidase I, chloroplastic-like)
- LOC109723431 (chalcone synthase 1)
- Aco014636
- LOC109707347 (protein DOWNY MILDEW RESISTANCE 6)
- Aco000907
- Aco012126
- Aco018609
- LOC109719964 (polyphenol oxidase, chloroplastic-like)
- Aco006906
- LOC109719965 (polyphenol oxidase, chloroplastic-like)
- LOC109716995 (UDP-glycosyltransferase 89B1-like)
- LOC109719166 (probable chalcone--flavonone isomerase 3)
- LOC109711630 (UDP-glycosyltransferase 89B1-like)
- Aco009580
- LOC109719641 (chalcone--flavonone isomerase)
- Aco005331
- Aco006769
- Aco003885
- LOC109719939 (polyphenol oxidase, chloroplastic-like)

Identifier: 9.2
Parent bin: Secondary metabolism
Child terms with annotated genes: Secondary metabolism > phenolics > p-coumaroyl-CoA biosynthesis (10); Secondary metabolism > phenolics > flavonoid biosynthesis (21)
